EMBL GEMs Mycobacterium peregrinum CSUR P2098: Transport
Organism: Mycobacterium peregrinum CSUR P2098
90 reactions and 79 genes.
The model file names no subsystems; reactions are grouped by the subsystem or pathway that their identifiers have in BiGG, VMH, KEGG or MetaCyc, so a group may be only a fragment of its pathway.

1. 2 Phosphoglycolate transport inout via proton symport (2PGLYCt6)
   H+ [extracellular space] + 2-Phosphoglycolate [extracellular space] <-> 2-Phosphoglycolate [cytosol] + H+ [cytosol]

2. L arabinitol transport via passive diffusion (ABTt_1)
   L Arabinitol [extracellular space] <-> L Arabinitol [cytosol]

3. ACYSBMNt
   Acetyl-cystine-bimane [cytosol] <-> Acetyl-cystine-bimane [extracellular space]

4. Adenosine transport in via proton symport (ADNt2)
   Adenosine [extracellular space] + H+ [extracellular space] -> Adenosine [cytosol] + H+ [cytosol]
   Genes: WP_055115644.1

5. L-arabinose transport via proton symport (ARBt2r)
   L-Arabinose [extracellular space] + H+ [extracellular space] <-> L-Arabinose [cytosol] + H+ [cytosol]
   Genes: WP_055118840.1

6. Beta Alanine transport in via proton symport (BALAt2r)
   Beta-Alanine [extracellular space] + H+ [extracellular space] -> Beta-Alanine [cytosol] + H+ [cytosol]
   Genes: WP_055117041.1 or WP_082449117.1

7. BMNt
   Bimane [cytosol] <-> Bimane [extracellular space]

8. Butanesulfonate transport via ABC system (BUTSabc)
   ATP [cytosol] + H2O [cytosol] + Butanesulfonate [extracellular space] -> ADP [cytosol] + H+ [cytosol] + Phosphate [cytosol] + Butanesulfonate [cytosol]
   Genes: WP_055110701.1 and WP_055117244.1 and WP_055120684.1

9. Calcium transport inout via proton antiporter (CAt4)
   Calcium [cytosol] + H+ [extracellular space] <-> H+ [cytosol] + Calcium [extracellular space]
   Genes: WP_055110138.1

10. Cadmium transport out via ABC system (CD2abc1), EC 3.6.3.46
   ATP [cytosol] + Cadmium [cytosol] + H2O [cytosol] -> ADP [cytosol] + H+ [cytosol] + Phosphate [cytosol] + Cadmium [extracellular space]
   Genes: WP_044518564.1 or WP_055120162.1

11. Cadminum transport out via antiport (CD2t4)
   Cadmium [cytosol] + H+ [extracellular space] + Potassium [extracellular space] -> H+ [cytosol] + Potassium [cytosol] + Cadmium [extracellular space]
   Genes: WP_019348708.1

12. Oligo-cellulose (6) transport via ABC system (CEL6abc)
   ATP [cytosol] + H2O [cytosol] + Cellulose (n=6 repeating units) [extracellular space] -> ADP [cytosol] + H+ [cytosol] + Phosphate [cytosol] + Cellulose (n=6 repeating units) [cytosol]

13. Choline transport via ABC system (CHLabc)
   ATP [cytosol] + H2O [cytosol] + Choline [extracellular space] -> ADP [cytosol] + Choline [cytosol] + H+ [cytosol] + Phosphate [cytosol]
   Genes: WP_055118444.1 and WP_055118446.1 and WP_055118448.1 and WP_055118449.1

14. Choline sulfate transport in via ABC system (CHOLSabc_1)
   ATP [cytosol] + H2O [cytosol] + Choline sulfate [extracellular space] -> ADP [cytosol] + H+ [cytosol] + Phosphate [cytosol] + Choline sulfate [cytosol]

15. Cobalt (Co+2) transport via diffusion (extracellular to cytoplasm) (COBALTt5)
   Co2+ [cytosol] <-> Co2+ [extracellular space]
   Genes: WP_055120527.1

16. L-carnitine transport via ABC system (CRNabc)
   ATP [cytosol] + H2O [cytosol] + L-Carnitine [extracellular space] -> ADP [cytosol] + L-Carnitine [cytosol] + H+ [cytosol] + Phosphate [cytosol]
   Genes: WP_055118444.1 and WP_055118446.1 and WP_055118448.1 and WP_055118449.1

17. Cytosine transport in via proton symport (CSNt2)
   Cytosine [extracellular space] + H+ [extracellular space] -> Cytosine [cytosol] + H+ [cytosol]
   Genes: WP_055115644.1 or WP_055118332.1

18. Crotonobetaine transport in via ABC system (CTBTabc)
   ATP [cytosol] + H2O [cytosol] + Crotonobetaine [extracellular space] -> ADP [cytosol] + Crotonobetaine [cytosol] + H+ [cytosol] + Phosphate [cytosol]

19. Diacetyl transport out via proton antiport (DACTt3)
   H+ [extracellular space] + Diacetyl [cytosol] -> H+ [cytosol] + Diacetyl [extracellular space]

20. D-alanine transport via proton symport (DALAt2r)
   D-Alanine [extracellular space] + H+ [extracellular space] <-> D-Alanine [cytosol] + H+ [cytosol]
   Genes: WP_055114475.1

21. D-serine transport via proton symport (DSERt2)
   H+ [extracellular space] + D-Serine [extracellular space] <-> H+ [cytosol] + D-Serine [cytosol]
   Genes: WP_055114475.1

22. Ethanolamine transport inout via proton symport (ETHAt6)
   Ethanolamine [extracellular space] + H+ [extracellular space] -> Ethanolamine [cytosol] + H+ [cytosol]
   Genes: WP_055111455.1

23. Ethanesulfonate transport via ABC system (ETHSabc)
   ATP [cytosol] + H2O [cytosol] + Ethanesulfonate [extracellular space] -> ADP [cytosol] + H+ [cytosol] + Phosphate [cytosol] + Ethanesulfonate [cytosol]
   Genes: WP_055110701.1 and WP_055117244.1 and WP_055120684.1

24. Iron (II) transport via ABC system (FE2abc)
   ATP [cytosol] + H2O [cytosol] + Fe2+ [extracellular space] -> ADP [cytosol] + Fe2+ [cytosol] + H+ [cytosol] + Phosphate [cytosol]
   Genes: WP_055115428.1 or WP_055115575.1 or (WP_055116344.1 and WP_055118890.1)

25. Iron (III) transport via ABC system (FE3abc), EC 3.6.3.30
   ATP [cytosol] + H2O [cytosol] + Fe3+ [extracellular space] -> ADP [cytosol] + Fe3+ [cytosol] + H+ [cytosol] + Phosphate [cytosol]
   Genes: WP_055116344.1 and WP_055118890.1

26. Ferric iron uptake, plasma membrane (FE3t)
   Fe3+ [extracellular space] -> Fe3+ [cytosol]
   Genes: WP_055116937.1 and WP_055116939.1 and WP_055116941.1

27. Folate transport via proton simport (FOLt)
   H+ [extracellular space] + Folate [extracellular space] <-> H+ [cytosol] + Folate [cytosol]

28. D-fructose transport via PEP:Pyr PTS (FRUpts)
   Phosphoenolpyruvate [cytosol] + D-Fructose [extracellular space] -> D-Fructose 1-phosphate [cytosol] + Pyruvate [cytosol]
   Genes: WP_082449171.1

29. D-fructose transport in via proton symport (periplasm) (FRUt3)
   D-Fructose [periplasm] + H+ [periplasm] -> D-Fructose [cytosol] + H+ [cytosol]
   Genes: WP_055114926.1

30. Fumarate reversible transport via symport (FUMt2r)
   Fumarate [extracellular space] + H+ [extracellular space] <-> Fumarate [cytosol] + H+ [cytosol]
   Genes: WP_055116808.1

31. D galactose transport in via proton symport (GALt2)
   D-Galactose [extracellular space] + H+ [extracellular space] -> D-Galactose [cytosol] + H+ [cytosol]
   Genes: WP_055118840.1

32. D-glucose transport via ABC system (GLCabc), EC 3.6.3.17
   ATP [cytosol] + H2O [cytosol] + D-Glucose [extracellular space] -> ADP [cytosol] + D-Glucose [cytosol] + H+ [cytosol] + Phosphate [cytosol]
   Genes: WP_055116424.1 and WP_055116426.1 and WP_055116429.1

33. L-glutamine transport via ABC system (GLNabc), EC 3.6.3.21
   ATP [cytosol] + H2O [cytosol] + L-Glutamine [extracellular space] -> ADP [cytosol] + L-Glutamine [cytosol] + H+ [cytosol] + Phosphate [cytosol]
   Genes: WP_055118408.1 and WP_082449133.1

34. L-glutamate transport via ABC system (GLUabc), EC 3.6.3.21
   ATP [cytosol] + H2O [cytosol] + L-Glutamate [extracellular space] -> ADP [cytosol] + L-Glutamate [cytosol] + H+ [cytosol] + Phosphate [cytosol]
   Genes: WP_055116823.1 and WP_055120603.1

35. Glucan transport via ATP transporter (GLUCAN2abc)
   ATP [cytosol] + H2O [cytosol] + Beta-1,3/1,4-glucan (Barley, n=6, Glc beta1->3,4 Glc) [extracellular space] -> ADP [cytosol] + H+ [cytosol] + Phosphate [cytosol] + Beta-1,3/1,4-glucan (Barley, n=6, Glc beta1->3,4 Glc) [cytosol]

36. Glucan transport via ATP transporter (GLUCANabc)
   ATP [cytosol] + H2O [cytosol] + Beta-1,3/1,4-glucan (Barley, n=4, Glc beta1->3,4 Glc) [extracellular space] -> ADP [cytosol] + H+ [cytosol] + Phosphate [cytosol] + Beta-1,3/1,4-glucan (Barley, n=4, Glc beta1->3,4 Glc) [cytosol]

37. Glycerol 3 phosphate transport in via proton symport (GLY3Pt2)
   Glycerol 3-phosphate [extracellular space] + H+ [extracellular space] -> Glycerol 3-phosphate [cytosol] + H+ [cytosol]
   Genes: WP_055118458.1

38. Glycine betaine transport via ABC system (GLYBabc)
   ATP [cytosol] + H2O [cytosol] + Glycine betaine [extracellular space] -> ADP [cytosol] + Glycine betaine [cytosol] + H+ [cytosol] + Phosphate [cytosol]
   Genes: WP_055118444.1 and WP_055118446.1 and WP_055118448.1 and WP_055118449.1

39. Glycine betaine transport via proton symport, reversible (GLYBt2r)
   Glycine betaine [extracellular space] + H+ [extracellular space] <-> Glycine betaine [cytosol] + H+ [cytosol]
   Genes: WP_082448909.1

40. Glycerol-3-phosphate : phosphate antiporter (GLYC3Pt6)
   Phosphate [cytosol] + Glycerol 3-phosphate [extracellular space] -> Glycerol 3-phosphate [cytosol] + Phosphate [extracellular space]
   Genes: WP_055118458.1

41. Hexanesulfonate transport via ABC system (HEXSabc)
   ATP [cytosol] + H2O [cytosol] + Hexanesulfonate [extracellular space] -> ADP [cytosol] + H+ [cytosol] + Phosphate [cytosol] + Hexanesulfonate [cytosol]
   Genes: WP_055110701.1 and WP_055117244.1 and WP_055120684.1

42. Mercury transport (HGt)
   Hg2+ [extracellular space] <-> Hg2+ [cytosol]
   Genes: WP_055116298.1

43. L histidine reversible transport via proton symport (HISt2r)
   H+ [extracellular space] + L-Histidine [extracellular space] <-> H+ [cytosol] + L-Histidine [cytosol]
   Genes: WP_055110320.1

44. Inosine transport in via proton symport (INSt2)
   H+ [extracellular space] + Inosine [extracellular space] -> H+ [cytosol] + Inosine [cytosol]
   Genes: WP_055115644.1

45. Isethionate transport via ABC system (ISTNTabc)
   ATP [cytosol] + H2O [cytosol] + Isethionate [extracellular space] -> ADP [cytosol] + H+ [cytosol] + Phosphate [cytosol] + Isethionate [cytosol]
   Genes: WP_055110701.1 and WP_055117244.1 and WP_055120684.1

46. Potassium ABC transporter (Kabc), EC 3.6.3.12
   ATP [cytosol] + H2O [cytosol] + Potassium [extracellular space] -> ADP [cytosol] + H+ [cytosol] + Potassium [cytosol] + Phosphate [cytosol]
   Genes: WP_055116906.1 and WP_055116908.1 and WP_055116909.1

47. Potassium transport via uniport (facilitated diffusion) (Kt1)
   Potassium [extracellular space] -> Potassium [cytosol]
   Genes: WP_055120485.1

48. Lactose transport via ABC system (import) (LCTSabc)
   ATP [cytosol] + H2O [cytosol] + Lactose [extracellular space] -> ADP [cytosol] + H+ [cytosol] + Lactose [cytosol] + Phosphate [cytosol]
   Genes: ACZYZ2_RS02420 and WP_055115344.1 and WP_055115346.1

49. L LACt3 (L_LACt3)
   L-Lactate [cytosol] + H+ [extracellular space] -> H+ [cytosol] + L-Lactate [extracellular space]
   Genes: WP_055119510.1

50. Laminoribiose transport via ABC-transporter (LMN2abc)
   ATP [cytosol] + H2O [cytosol] + Laminaribiose [extracellular space] -> ADP [cytosol] + H+ [cytosol] + Phosphate [cytosol] + Laminaribiose [cytosol]

51. D malate transport in via proton symport (MAL_Dt2)
   H+ [extracellular space] + D-Malate [extracellular space] -> H+ [cytosol] + D-Malate [cytosol]

52. L malate reversible transport via proton symport (MALt2r)
   H+ [extracellular space] + L-Malate [extracellular space] <-> H+ [cytosol] + L-Malate [cytosol]
   Genes: WP_055116808.1

53. Maltose transport via ABC system (MALTabc), EC 3.6.3.19
   ATP [cytosol] + H2O [cytosol] + Maltose [extracellular space] -> ADP [cytosol] + H+ [cytosol] + Maltose [cytosol] + Phosphate [cytosol]
   Genes: WP_055116424.1 and WP_055116426.1 and WP_055116429.1

54. MALTHPabc
   ATP [cytosol] + H2O [cytosol] + Maltoheptaose [extracellular space] -> ADP [cytosol] + H+ [cytosol] + Maltoheptaose [cytosol] + Phosphate [cytosol]
   Genes: WP_055116424.1 and WP_055116426.1 and WP_055116429.1

55. Maltotriose transport via ABC system (MALTTRabc), EC 3.6.3
   ATP [cytosol] + H2O [cytosol] + Maltotriose [extracellular space] -> ADP [cytosol] + H+ [cytosol] + Maltotriose [cytosol] + Phosphate [cytosol]

56. L-methionine transport via ABC system (METabc)
   ATP [cytosol] + H2O [cytosol] + L-Methionine [extracellular space] -> ADP [cytosol] + H+ [cytosol] + L-Methionine [cytosol] + Phosphate [cytosol]
   Genes: WP_055115519.1 and WP_055115521.1 and WP_055115523.1

57. Magnesium transport via ABC system (MG2abc), EC 3.6.3.2
   ATP [cytosol] + H2O [cytosol] + Magnesium [extracellular space] -> ADP [cytosol] + H+ [cytosol] + Magnesium [cytosol] + Phosphate [cytosol]
   Genes: WP_055114049.1

58. Magnesium transport in/out via permease (no H+) (MGt5)
   Magnesium [extracellular space] -> Magnesium [cytosol]
   Genes: ACZYZ2_RS08040 or WP_055119392.1 or WP_055120527.1

59. Manganese transport in via proton symport (MNt2)
   H+ [extracellular space] + Mn2+ [extracellular space] -> H+ [cytosol] + Mn2+ [cytosol]
   Genes: WP_055111844.1 or WP_055117316.1

60. Methanesulfonate transport via ABC system (MSO3abc)
   ATP [cytosol] + H2O [cytosol] + Methanesulfonate [extracellular space] -> ADP [cytosol] + H+ [cytosol] + Methanesulfonate [cytosol] + Phosphate [cytosol]
   Genes: WP_055110701.1 and WP_055117244.1 and WP_055120684.1

61. Sodium proton antiporter (H:NA is 2) (NAt3_2)
   Sodium [cytosol] + 2 H+ [extracellular space] -> 2 H+ [cytosol] + Sodium [extracellular space]
   Genes: WP_055113316.1

62. Nickel transport via ABC system (NIabc), EC 3.6.3.24
   ATP [cytosol] + H2O [cytosol] + Nickel [extracellular space] -> ADP [cytosol] + H+ [cytosol] + Nickel [cytosol] + Phosphate [cytosol]
   Genes: WP_055113067.1

63. Nitrate transport in via nitrite antiport (NO3t7)
   Nitrite [cytosol] + Nitrate [extracellular space] -> Nitrate [cytosol] + Nitrite [extracellular space]
   Genes: WP_055116546.1

64. O-antigen unit (O5) translocase (OAO5t3pp)
   H+ [periplasm] + Undecaprenyl diphosphate galactose-rhamnose-mannose-abequose-acetyl [cytosol] -> H+ [cytosol] + Undecaprenyl diphosphate galactose-rhamnose-mannose-abequose-acetyl [periplasm]

65. O-antigen unit (O5) translocase (OAO5t3ex)
   Undecaprenyl diphosphate galactose-rhamnose-mannose-abequose-acetyl [periplasm] -> Undecaprenyl diphosphate galactose-rhamnose-mannose-abequose-acetyl [extracellular space]

66. PACt2r
   H+ [extracellular space] + Phenylacetic acid [extracellular space] <-> H+ [cytosol] + Phenylacetic acid [cytosol]

67. Pdima translocase (PDIMAT)
   Phthiocerol dimycocerosate A (Mtb) [cytosol] -> Phthiocerol dimycocerosate A (Mtb) [extracellular space]
   Genes: WP_055113656.1

68. Phosphate transport via ABC system (PIabc), EC 3.6.3.27
   ATP [cytosol] + H2O [cytosol] + Phosphate [extracellular space] -> ADP [cytosol] + H+ [cytosol] + 2 Phosphate [cytosol]
   Genes: pstB

69. L-proline transport via ABC system (PROabc)
   ATP [cytosol] + H2O [cytosol] + L-Proline [extracellular space] -> ADP [cytosol] + H+ [cytosol] + Phosphate [cytosol] + L-Proline [cytosol]
   Genes: WP_055118444.1 and WP_055118446.1 and WP_055118448.1 and WP_055118449.1

70. D-ribose transport via ABC system (RIBabc), EC 3.6.3.17
   ATP [cytosol] + H2O [cytosol] + D-Ribose [extracellular space] -> ADP [cytosol] + H+ [cytosol] + Phosphate [cytosol] + D-Ribose [cytosol]
   Genes: WP_055116424.1 and WP_055116426.1 and WP_055116429.1

71. L serine reversible transport via proton symport (SERt2r)
   H+ [extracellular space] + L-Serine [extracellular space] <-> H+ [cytosol] + L-Serine [cytosol]
   Genes: WP_055114475.1

72. SKMt2
   H+ [extracellular space] + Shikimate [extracellular space] <-> H+ [cytosol] + Shikimate [cytosol]
   Genes: WP_055120072.1

73. Sulfate transport in via proton symport (SO4t2)
   H+ [extracellular space] + Sulfate [extracellular space] -> H+ [cytosol] + Sulfate [cytosol]
   Genes: WP_055118765.1 or WP_055119467.1 or WP_055119873.1

74. Spermidine transport via ABC system (SPMDabc), EC 3.6.3.31
   ATP [cytosol] + H2O [cytosol] + Spermidine [extracellular space] -> ADP [cytosol] + H+ [cytosol] + Phosphate [cytosol] + Spermidine [cytosol]

75. Sulfur diffusion (St)
   Sulfur [extracellular space] <-> Sulfur [cytosol]
   Genes: none (spontaneous)

76. Sulfoacetate transport via ABC system (SULAabc)
   ATP [cytosol] + H2O [cytosol] + Sulfoacetate [extracellular space] -> ADP [cytosol] + H+ [cytosol] + Phosphate [cytosol] + Sulfoacetate [cytosol]
   Genes: WP_055110701.1 and WP_055117244.1 and WP_055120684.1

77. Sulfate transport via ABC system (SULabc), EC 3.6.3.25
   ATP [cytosol] + H2O [cytosol] + Sulfate [extracellular space] -> ADP [cytosol] + H+ [cytosol] + Phosphate [cytosol] + Sulfate [cytosol]
   Genes: WP_055110620.1 or (WP_055115485.1 and WP_055115487.1 and WP_055115489.1 and WP_055115491.1)

78. Taurine transport via ABC system (TAURabc), EC 3.6.3.36
   ATP [cytosol] + H2O [cytosol] + Taurine [extracellular space] -> ADP [cytosol] + H+ [cytosol] + Phosphate [cytosol] + Taurine [cytosol]
   Genes: (WP_055110701.1 and WP_055117244.1 and WP_055120684.1) or (WP_055119401.1 and WP_055119403.1 and WP_055119405.1)

79. L threonine reversible transport via proton symport (THRt2r)
   H+ [extracellular space] + L-Threonine [extracellular space] <-> H+ [cytosol] + L-Threonine [cytosol]
   Genes: WP_055114294.1

80. Trehalose  transport via ABC system (TREabc)
   ATP [cytosol] + H2O [cytosol] + Trehalose [extracellular space] -> ADP [cytosol] + H+ [cytosol] + Phosphate [cytosol] + Trehalose [cytosol]
   Genes: WP_055116424.1 and WP_055116426.1 and WP_055116429.1

81. Thiosulfate transport via ABC system (TSULabc), EC 3.6.3.25
   ATP [cytosol] + H2O [cytosol] + Thiosulfate [extracellular space] -> ADP [cytosol] + H+ [cytosol] + Phosphate [cytosol] + Thiosulfate [cytosol]
   Genes: WP_055110620.1 or (WP_055115485.1 and WP_055115487.1 and WP_055115489.1 and WP_055115491.1)

82. Uracil transport in via proton symport (URAt2)
   H+ [extracellular space] + Uracil [extracellular space] -> H+ [cytosol] + Uracil [cytosol]
   Genes: WP_055110621.1 or WP_055120168.1

83. Xylotriose ABC transport (XYL3abc)
   ATP [cytosol] + H2O [cytosol] + Xylotriose [extracellular space] -> ADP [cytosol] + H+ [cytosol] + Phosphate [cytosol] + Xylotriose [cytosol]

84. D-xylose transport via ABC system (XYLabc)
   ATP [cytosol] + H2O [cytosol] + D-Xylose [extracellular space] -> ADP [cytosol] + H+ [cytosol] + Phosphate [cytosol] + D-Xylose [cytosol]
   Genes: WP_055116424.1 and WP_055116426.1 and WP_055116429.1

85. Xylobiose ABC transport (XYLBabc)
   ATP [cytosol] + H2O [cytosol] + Xylobiose [extracellular space] -> ADP [cytosol] + H+ [cytosol] + Phosphate [cytosol] + Xylobiose [cytosol]

86. D-xylose transport in via proton symport (XYLt2)
   H+ [extracellular space] + D-Xylose [extracellular space] -> H+ [cytosol] + D-Xylose [cytosol]
   Genes: WP_055118840.1

87. Citrate transport in via Zn complex (CITt15)
   Citrate [extracellular space] + H+ [extracellular space] + Zinc [extracellular space] -> Citrate [cytosol] + H+ [cytosol] + Zinc [cytosol]

88. Zinc transport out via antiport (ZN2t4)
   Zinc [cytosol] + H+ [extracellular space] + Potassium [extracellular space] -> H+ [cytosol] + Potassium [cytosol] + Zinc [extracellular space]
   Genes: WP_019348708.1

89. Copper transport via ABC system (Cuabc), EC 3.6.3.4
   ATP [cytosol] + H2O [cytosol] + Cu2+ [extracellular space] -> ADP [cytosol] + Cu2+ [cytosol] + H+ [cytosol] + Phosphate [cytosol]
   Genes: WP_055115751.1

90. Copper export via ATPase (Cut1), EC 3.6.3.4
   ATP [cytosol] + Cu2+ [cytosol] + H2O [cytosol] -> ADP [cytosol] + H+ [cytosol] + Phosphate [cytosol] + Cu2+ [extracellular space]
   Genes: WP_055115751.1 or WP_055116294.1 or WP_055116298.1 or WP_055118778.1

Genes: WP_055115644.1, WP_055118840.1, WP_055117041.1, WP_082449117.1, WP_055110701.1, WP_055117244.1, WP_055120684.1, WP_055110138.1, WP_044518564.1, WP_055120162.1, WP_019348708.1, WP_055118444.1, WP_055118446.1, WP_055118448.1, WP_055118449.1, WP_055120527.1, WP_055118332.1, WP_055115751.1, WP_055116294.1, WP_055116298.1, WP_055118778.1, WP_055114475.1, WP_055111455.1, WP_055115428.1, WP_055115575.1, WP_055116344.1, WP_055118890.1, WP_055116937.1, WP_055116939.1, WP_055116941.1, WP_082449171.1, WP_055114926.1, WP_055116808.1, WP_055116424.1, WP_055116426.1, WP_055116429.1, WP_055118408.1, WP_082449133.1, WP_055116823.1, WP_055120603.1, WP_055118458.1, WP_082448909.1, WP_055110320.1, WP_055116906.1, WP_055116908.1, WP_055116909.1, WP_055120485.1, ACZYZ2_RS02420, WP_055115344.1, WP_055115346.1, WP_055119510.1, WP_055115519.1, WP_055115521.1, WP_055115523.1, WP_055114049.1, ACZYZ2_RS08040, WP_055119392.1, WP_055111844.1, WP_055117316.1, WP_055113316.1, WP_055113067.1, WP_055116546.1, WP_055113656.1, pstB, WP_055120072.1, WP_055118765.1, WP_055119467.1, WP_055119873.1, WP_055110620.1, WP_055115485.1, WP_055115487.1, WP_055115489.1, WP_055115491.1, WP_055119401.1, WP_055119403.1, WP_055119405.1, WP_055114294.1, WP_055110621.1, WP_055120168.1